Organism: Caenorhabditis elegans

Inferred computationally, by protein orthology, from the curated human pathway; names of forms and residue numbers follow that pathway's proteins.

Steps in order:

1. CSNK2-mediated phosphorylation of DVL
Inputs: ATP + DVL
Outputs: ADP + p-DVL
Takes place in: cytosol
Catalyst: Casein kinase II, protein serine/threonine kinase activity (EC 2.7.11.-)
Where:
  DVL = any of dsh-1, Homologues of DVL2, Homologues of DVL3
  Homologues of DVL2 = any of dsh-1, dsh-2, mig-5
  Homologues of DVL3 = any of dsh-1, dsh-2, mig-5
  p-DVL = any of phospho-dsh-1 {O-phospho-L-serine}, Homologues of p-DVL2, Homologues of p-DVL3
  Homologues of p-DVL2 = any of phospho-dsh-1 {phosphorylated residue}, phospho-dsh-2 {phosphorylated residue}, phospho-mig-5 {phosphorylated residue}
  Homologues of p-DVL3 = any of phospho-dsh-1 {phosphorylated residue}, phospho-dsh-2 {phosphorylated residue}, phospho-mig-5 {phosphorylated residue}
  Casein kinase II = complex of 2 CSNK2(A1:A1/A1:A2/A2:A2), 2 kin-10
  CSNK2(A1:A1/A1:A2/A2:A2) = any of CSNK2A1 dimer, CSNK2A2 dimer, CSNK2A1:CSNK2A2
  CSNK2A1 dimer = complex of 2 CSNK2A1 (kin-3)
  CSNK2A2 dimer = complex of 2 CSNK2A2 (kin-3)
  CSNK2A1:CSNK2A2 = complex of CSNK2A1 (kin-3), CSNK2A2 (kin-3)
PMID: 7744250, 10698942, 9192851, 9214626, 21285348
Next: step 2

2. WNT signaling stimulates CSNK1-dependent phosphorylation of DVL
Inputs: ATP + p-DVL
Outputs: pp-DVL + ADP
Takes place in: cytosol
Catalyst: CSNK1E (kin-20), protein serine/threonine kinase activity (EC 2.7.11.-)
Where:
  pp-DVL = any of phospho-dsh-1 {2 x phosphorylated residue}, Homologues of pp-DVL2, Homologues of pp-DVL3
  Homologues of pp-DVL2 = any of phospho-dsh-1 {2 x phosphorylated residue}, phospho-dsh-2 {2 x phosphorylated residue}, phospho-mig-5 {2 x phosphorylated residue}
  Homologues of pp-DVL3 = any of phospho-dsh-1 {2 x phosphorylated residue}, phospho-dsh-2 {2 x phosphorylated residue}, phospho-mig-5 {2 x phosphorylated residue}
PMID: 11425858, 10535959, 16965538, 10517632, 11818547, 21285348, 12556519
Next: step 3

3. Phosphorylated DVL recruits PIP5K1B to the plasma membrane
Inputs: pp-DVL + ppk-1
Outputs: ppDVL:PIP5K1B
Takes place in: cytosol
Where:
  ppDVL:PIP5K1B = complex of pp-DVL, ppk-1
PMID: 18772438
Next: step 4

4. DVL-associated PIP5K1B phosphorylates PI4P to PI(4,5)P2
Inputs: ATP [cytosol] + PI4P [plasma membrane]
Outputs: ADP [cytosol] + PIP2 [plasma membrane]
Catalyst: ppDVL:PIP5K1B [cytosol], 1-phosphatidylinositol-4-phosphate 5-kinase activity (EC 2.7.1.68)
Where:
  PI4P = 1-phosphatidyl-1D-myo-inositol 4-phosphate
  PIP2 = 1-phosphatidyl-1D-myo-inositol 4,5-bisphosphate(5-)
PMID: 17569865, 15459103, 19561074, 18772438

Genes (7): dsh-1, dsh-2, kin-10, kin-20, kin-3, mig-5, ppk-1

Name of the pathway: WNT mediated activation of DVL
Reactome R-CEL-201688

Parent pathway: TCF dependent signaling in response to WNT

PMID: 15935773, 11336703, 17529994, 19561074, 22017973, 9214626, 10990458, 15459103, 18772438, 18093802, 14636582, 20006983, 11433294